# Pyruvate metabolism - Pyrobaculum calidifontis
KEGG pathway pcl00620
Organism: Pyrobaculum calidifontis (Prokaryotes > Archaea > Thermoproteota > Pyrobaculum)
The steps and any description are KEGG's general ones. This genome's genes are matched to them by orthology.
Class: Metabolism > Carbohydrate metabolism

[Pyruvate oxidation, pyruvate => acetyl-CoA (module M00307, complete in this genome)]
Step 1: Pyruvate + Thiamin diphosphate => 2-(alpha-Hydroxyethyl)thiamine diphosphate. Pyruvate + Thiamin diphosphate <=> 2-(alpha-Hydroxyethyl)thiamine diphosphate + CO2 (R00014, EC 1.2.4.1). Catalysed by pyruvate dehydrogenase E1 component subunit alpha: Pcal_1405; pyruvate dehydrogenase E1 component subunit beta: Pcal_1404.
Step 2: 2-(alpha-Hydroxyethyl)thiamine diphosphate + Enzyme N6-(lipoyl)lysine <=> [Dihydrolipoyllysine-residue acetyltransferase] S-acetyldihydrolipoyllysine + Thiamin diphosphate (R03270, EC 1.2.4.1). Catalysed by pyruvate dehydrogenase E1 component subunit alpha: Pcal_1405; pyruvate dehydrogenase E1 component subunit beta: Pcal_1404.
Step 3: [Dihydrolipoyllysine-residue acetyltransferase] S-acetyldihydrolipoyllysine <=> Acetyl-CoA + Enzyme N6-(dihydrolipoyl)lysine. Acetyl-CoA + Enzyme N6-(dihydrolipoyl)lysine <=> CoA + [Dihydrolipoyllysine-residue acetyltransferase] S-acetyldihydrolipoyllysine (R02569, EC 2.3.1.12). Catalysed by pyruvate dehydrogenase E2 component (dihydrolipoyllysine-residue acetyltransferase): Pcal_1403.
- Alternative to steps 1-3: Pyruvate => Acetyl-CoA. Pyruvate + CoA + NAD+ <=> Acetyl-CoA + CO2 + NADH + H+ (R00209, EC 1.2.1.104). Catalysed by pyruvate dehydrogenase E1 component subunit alpha: Pcal_1405; pyruvate dehydrogenase E1 component subunit beta: Pcal_1404; dihydrolipoyl dehydrogenase: Pcal_1402; pyruvate dehydrogenase E2 component (dihydrolipoyllysine-residue acetyltransferase): Pcal_1403. Alternatively: 2 Reduced ferredoxin + Acetyl-CoA + CO2 + 2 H+ <=> 2 Oxidized ferredoxin + Pyruvate + CoA (R01196, EC 1.2.7.1, 1.2.7.11). Catalysed by pyruvate ferredoxin oxidoreductase alpha subunit: Pcal_0667, Pcal_1769, Pcal_2051; pyruvate ferredoxin oxidoreductase beta subunit: Pcal_2050, Pcal_0668, Pcal_1770; pyruvate ferredoxin oxidoreductase delta subunit: Pcal_1768, Pcal_0666; pyruvate ferredoxin oxidoreductase gamma subunit: Pcal_2052, Pcal_0665, Pcal_1767; 2-oxoglutarate/2-oxoacid ferredoxin oxidoreductase subunit alpha: Pcal_0561, Pcal_0108; 2-oxoglutarate/2-oxoacid ferredoxin oxidoreductase subunit beta: Pcal_0107, Pcal_0560.
Step 4: Enzyme N6-(dihydrolipoyl)lysine <=> Enzyme N6-(lipoyl)lysine. Enzyme N6-(dihydrolipoyl)lysine + NAD+ <=> Enzyme N6-(lipoyl)lysine + NADH + H+ (R07618, EC 1.8.1.4). Catalysed by dihydrolipoyl dehydrogenase: Pcal_1402.

[CAM (Crassulacean acid metabolism), dark (module M00168, complete in this genome)]
Step 1: Phosphoenolpyruvate + CO2 => Oxaloacetate. Orthophosphate + Oxaloacetate <=> H2O + Phosphoenolpyruvate + CO2 (R00345, EC 4.1.1.31). Catalysed by phosphoenolpyruvate carboxylase: Pcal_1392.
Step 2: Oxaloacetate <=> (S)-Malate. (S)-Malate + NAD+ <=> Oxaloacetate + NADH + H+ (R00342, EC 1.1.1.37). Catalysed by malate dehydrogenase: Pcal_1699.

[Further reactions]
- Pyruvate <=> Phosphoenolpyruvate. ATP + Pyruvate + Orthophosphate <=> AMP + Phosphoenolpyruvate + Diphosphate (R00206, EC 2.7.9.1). Catalysed by pyruvate, orthophosphate dikinase: Pcal_0162.
- Pyruvate <=> Phosphoenolpyruvate. ATP + Pyruvate + H2O <=> AMP + Phosphoenolpyruvate + Orthophosphate (R00199, EC 2.7.9.2). Catalysed by pyruvate, water dikinase: Pcal_0313.
- Phosphoenolpyruvate => Pyruvate. ATP + Pyruvate <=> ADP + Phosphoenolpyruvate (R00200, EC 2.7.1.40). Catalysed by pyruvate kinase: Pcal_0029.
- Acetyl phosphate => Acetate. Acetyl phosphate + H2O <=> Acetate + Orthophosphate (R00317, EC 3.6.1.7). Catalysed by acylphosphatase: Pcal_0787.
- Acetate <=> Acetyl-CoA. ATP + Acetate + CoA <=> ADP + Acetyl-CoA + Orthophosphate (R00229, EC 6.2.1.13). Catalysed by acetate---CoA ligase (ADP-forming) subunit alpha: Pcal_1854; acetate---CoA ligase (ADP-forming) subunit beta: Pcal_1855.
- Acetate <=> Acetyl adenylate. ATP + Acetate <=> Diphosphate + Acetyl adenylate (R00316, EC 6.2.1.1). Catalysed by acetyl-CoA synthetase: Pcal_0166, Pcal_0380, Pcal_1562.
- Acetyl adenylate <=> Acetyl-CoA. Acetyl adenylate + CoA <=> AMP + Acetyl-CoA (R00236, EC 6.2.1.1). Catalysed by acetyl-CoA synthetase: Pcal_0166, Pcal_0380, Pcal_1562.
- Acetyl-CoA => Acetoacetyl-CoA. 2 Acetyl-CoA <=> CoA + Acetoacetyl-CoA (R00238, EC 2.3.1.9). Catalysed by acetyl-CoA C-acetyltransferase: Pcal_1309, Pcal_0781, Pcal_0837, Pcal_1084.
- Acetyl-CoA => (S)-Malate. (S)-Malate + CoA <=> Acetyl-CoA + H2O + Glyoxylate (R00472, EC 2.3.3.9). Catalysed by malate synthase: Pcal_1223.
- (S)-Malate <=> Pyruvate. (S)-Malate + NAD+ <=> Pyruvate + CO2 + NADH + H+ (R00214, EC 1.1.1.38). Catalysed by malate dehydrogenase (oxaloacetate-decarboxylating): Pcal_0564.
- Acetyl-CoA => alpha-Isopropylmalate. alpha-Isopropylmalate + CoA <=> Acetyl-CoA + 3-Methyl-2-oxobutanoic acid + H2O (R01213, EC 2.3.3.13). Catalysed by 2-isopropylmalate synthase: Pcal_1239, Pcal_1595, Pcal_1604.
- Phosphoenolpyruvate => Pyruvate. Nucleoside triphosphate + Pyruvate <=> NDP + Phosphoenolpyruvate (R02320, EC 2.7.1.40). Catalysed by pyruvate kinase: Pcal_0029.
- (S)-Malate <=> Fumarate. (S)-Malate <=> Fumarate + H2O (R01082, EC 4.2.1.2). Catalysed by fumarate hydratase subunit alpha: Pcal_1060; fumarate hydratase subunit beta: Pcal_1059.
- Ethanol <=> Acetaldehyde. Ethanol + NAD+ <=> Acetaldehyde + NADH + H+ (R00754, EC 1.1.1.1). Catalysed by alcohol dehydrogenase: Pcal_1581; alcohol dehydrogenase, propanol-preferring: Pcal_1311.
- (R)-S-Lactoylglutathione => (R)-Lactate. (R)-S-Lactoylglutathione + H2O <=> Glutathione + (R)-Lactate (R01736, EC 3.1.2.6). Catalysed by hydroxyacylglutathione hydrolase: Pcal_0539.

[Compounds on the reference map, across all species]
Pyruvate; Acetyl-CoA; Acetate; Oxaloacetate; Succinate; Formate; Thiamin diphosphate; Phosphoenolpyruvate; Malonyl-CoA; Acetaldehyde; Fumarate; (S)-Malate; (S)-Lactate; Acetyl phosphate; (R)-Lactate; Acetoacetyl-CoA; (S)-Lactaldehyde; Ethanol; Methylglyoxal; (R)-Lactaldehyde; (R)-2-Hydroxybutane-1,2,4-tricarboxylate; (R)-2-Ethylmalate; alpha-Isopropylmalate; Acetylenedicarboxylate; (R)-S-Lactoylglutathione; 2-Hydroxyethylenedicarboxylate; 2-(alpha-Hydroxyethyl)thiamine diphosphate; Acetyl adenylate; 2-Propylmalate; Enzyme N6-(lipoyl)lysine; Enzyme N6-(dihydrolipoyl)lysine; [Dihydrolipoyllysine-residue acetyltransferase] S-acetyldihydrolipoyllysine

[Modules complete in this genome]
- CAM (Crassulacean acid metabolism), dark (M00168)
- Pyruvate oxidation, pyruvate => acetyl-CoA (M00307)

[Related pathways]
- Glycolysis / Gluconeogenesis; Citrate cycle (TCA cycle); Fatty acid biosynthesis; Alanine, aspartate and glutamate metabolism; Glycine, serine and threonine metabolism; Valine, leucine and isoleucine biosynthesis; Lysine biosynthesis; Glyoxylate and dicarboxylate metabolism; Propanoate metabolism; Butanoate metabolism; Nicotinate and nicotinamide metabolism
